MapMan bin: Protein modification > phosphorylation > protein kinase (WEE)
Species: Oropetium thomaeum
Database: MapMan bin assignment (PLAZA 5.0)
Identifier: 18.4.19
Parent bin: Protein modification > phosphorylation

Genes assigned to this bin (1):
- Ot_Chr1_gn31393
